UDP-N-acetyl-alpha-D-glucosamine biosynthesis in Candidatus Aquirickettsiella gammari

Class: Nucleotide-sugar biosynthesis. Proteins placed by automatic annotation (unreviewed entries).

Sub-pathway: UDP-N-acetyl-alpha-D-glucosamine from N-acetyl-alpha-D-glucosamine 1-phosphate
Step 1 of 1: UDP-N-acetylglucosamine diphosphorylase (EC 2.7.7.23); glucosamine-1-phosphate N-acetyltransferase (EC 2.3.1.157). Genes: glmU (CFE62_003300, A0A370CIC2)
  N-acetyl-alpha-D-glucosamine 1-phosphate + UTP + H(+) = UDP-N-acetyl-alpha-D-glucosamine + diphosphate [RHEA:13509]
  alpha-D-glucosamine 1-phosphate + acetyl-CoA = N-acetyl-alpha-D-glucosamine 1-phosphate + CoA + H(+) [RHEA:13725]
